A KEGG organism pathway
Organism: Enterobacter pseudoroggenkampii (Prokaryotes > Bacteria > Enterobacteria > Enterobacter)
Genes are placed on KEGG's reference pathway by orthology. The organism may not use every step.

Reaction sequence 1:
1) Malonyl-[acyl-carrier protein] => Malonyl-[acp] methyl ester. S-Adenosyl-L-methionine + Malonyl-[acyl-carrier protein] <=> S-Adenosyl-L-homocysteine + Malonyl-[acp] methyl ester (R09543, EC 2.1.1.197). Catalysed by malonyl-CoA O-methyltransferase: bioC (QVH39_06595).
2) Malonyl-[acp] methyl ester => 3-Ketoglutaryl-[acp] methyl ester. Malonyl-[acp] methyl ester + Malonyl-[acyl-carrier protein] <=> 3-Ketoglutaryl-[acp] methyl ester + CO2 + Acyl-carrier protein (R10115, EC 2.3.1.179, 2.3.1.41). Catalysed by 3-oxoacyl-[acyl-carrier-protein] synthase I: QVH39_21780, fabB (QVH39_16335); 3-oxoacyl-[acyl-carrier-protein] synthase II: QVH39_21795, fabF (QVH39_08725).
3) 3-Ketoglutaryl-[acp] methyl ester => 3-Hydroxyglutaryl-[acp] methyl ester. 3-Ketoglutaryl-[acp] methyl ester + NADPH + H+ <=> 3-Hydroxyglutaryl-[acp] methyl ester + NADP+ (R10116, EC 1.1.1.100). Catalysed by 3-oxoacyl-[acyl-carrier protein] reductase: QVH39_21790, fabG (QVH39_08715), QVH39_05855.
4) 3-Hydroxyglutaryl-[acp] methyl ester => Enoylglutaryl-[acp] methyl ester. 3-Hydroxyglutaryl-[acp] methyl ester <=> Enoylglutaryl-[acp] methyl ester + H2O (R10117, EC 4.2.1.59). Catalysed by 3-hydroxyacyl-[acyl-carrier-protein] dehydratase: fabZ (QVH39_04030).
5) Enoylglutaryl-[acp] methyl ester => Glutaryl-[acp] methyl ester. Enoylglutaryl-[acp] methyl ester + NADPH + H+ <=> Glutaryl-[acp] methyl ester + NADP+ (R10118, EC 1.3.1.10). Catalysed by enoyl-[acyl-carrier protein] reductase I: fabI (QVH39_12985).
6) Glutaryl-[acp] methyl ester => 3-Ketopimeloyl-[acp] methyl ester. Glutaryl-[acp] methyl ester + Malonyl-[acyl-carrier protein] <=> 3-Ketopimeloyl-[acp] methyl ester + CO2 + Acyl-carrier protein (R10119, EC 2.3.1.179, 2.3.1.41). Catalysed by 3-oxoacyl-[acyl-carrier-protein] synthase I: QVH39_21780, fabB; 3-oxoacyl-[acyl-carrier-protein] synthase II: QVH39_21795, fabF.
7) 3-Ketopimeloyl-[acp] methyl ester => 3-Hydroxypimeloyl-[acp] methyl ester. 3-Ketopimeloyl-[acp] methyl ester + NADPH + H+ <=> 3-Hydroxypimeloyl-[acp] methyl ester + NADP+ (R10120, EC 1.1.1.100). Catalysed by 3-oxoacyl-[acyl-carrier protein] reductase: QVH39_21790, fabG, QVH39_05855.
8) 3-Hydroxypimeloyl-[acp] methyl ester => Enoylpimeloyl-[acp] methyl ester. 3-Hydroxypimeloyl-[acp] methyl ester <=> Enoylpimeloyl-[acp] methyl ester + H2O (R10121, EC 4.2.1.59). Catalysed by 3-hydroxyacyl-[acyl-carrier-protein] dehydratase: fabZ.
9) Enoylpimeloyl-[acp] methyl ester => Pimeloyl-[acyl-carrier protein] methyl ester. Enoylpimeloyl-[acp] methyl ester + NADPH + H+ <=> Pimeloyl-[acyl-carrier protein] methyl ester + NADP+ (R10122, EC 1.3.1.10). Catalysed by enoyl-[acyl-carrier protein] reductase I: fabI.
10) Pimeloyl-[acyl-carrier protein] methyl ester => Pimeloyl-[acyl-carrier protein]. Pimeloyl-[acyl-carrier protein] methyl ester + H2O <=> Pimeloyl-[acyl-carrier protein] + Methanol (R09725, EC 3.1.1.85). Catalysed by pimeloyl-[acyl-carrier protein] methyl ester esterase: bioH (QVH39_21595).

Reaction sequence 2:
1) Pimeloyl-[acyl-carrier protein] => 8-Amino-7-oxononanoate. Pimeloyl-[acyl-carrier protein] + L-Alanine <=> 8-Amino-7-oxononanoate + Acyl-carrier protein + CO2 (R10124, EC 2.3.1.47). Catalysed by 8-amino-7-oxononanoate synthase: bioF (QVH39_06590).
2) New starting compound: Pimeloyl-CoA => 8-Amino-7-oxononanoate. Pimeloyl-CoA + L-Alanine <=> 8-Amino-7-oxononanoate + CoA + CO2 (R03210, EC 2.3.1.47). Catalysed by 8-amino-7-oxononanoate synthase: bioF.
3) 8-Amino-7-oxononanoate => 7,8-Diaminononanoate. S-Adenosyl-L-methionine + 8-Amino-7-oxononanoate <=> S-Adenosyl-4-methylthio-2-oxobutanoate + 7,8-Diaminononanoate (R03231, EC 2.6.1.62). Catalysed by adenosylmethionine---8-amino-7-oxononanoate aminotransferase: bioA (QVH39_06580).
4) 7,8-Diaminononanoate => Dethiobiotin. ATP + 7,8-Diaminononanoate + CO2 <=> ADP + Orthophosphate + Dethiobiotin (R03182, EC 6.3.3.3). Catalysed by dethiobiotin synthetase: bioD (QVH39_06600), bioD (QVH39_10250).
5) Dethiobiotin => Biotin. Dethiobiotin + Sulfur donor + 2 S-Adenosyl-L-methionine + 2 e- + 2 H+ <=> Biotin + 2 L-Methionine + 2 5'-Deoxyadenosine (R01078, EC 2.8.1.6). Catalysed by biotin synthase: bioB (QVH39_06585).

Further reactions:
8-Amino-7-(carboxyamino)nonanoate => Dethiobiotin. 8-Amino-7-(carboxyamino)nonanoate + ATP <=> Dethiobiotin + ADP + Orthophosphate (R12934, EC 6.3.3.3). Catalysed by dethiobiotin synthetase: bioD.
Biotin => Biotinyl-5'-AMP. ATP + Biotin <=> Diphosphate + Biotinyl-5'-AMP (R01074, EC 6.3.4.15). Catalysed by BirA family transcriptional regulator, biotin operon repressor / biotin---[acetyl-CoA-carboxylase] ligase: birA (QVH39_22075).
Biotinyl-5'-AMP => Holo-[carboxylase]. Biotinyl-5'-AMP + Apo-[carboxylase] <=> AMP + Holo-[carboxylase] (R05145, EC 6.3.4.15). Catalysed by BirA family transcriptional regulator, biotin operon repressor / biotin---[acetyl-CoA-carboxylase] ligase: birA.
Biotin sulfoxide => Biotin. Biotin sulfoxide + NADPH + H+ <=> Biotin + NADP+ + H2O (R10127, EC 1.-.-.-). Catalysed by biotin/methionine sulfoxide reductase: QVH39_00925.

Name of this pathway: Biotin metabolism - Enterobacter pseudoroggenkampii
KEGG pathway epu00780
Class: Metabolism > Metabolism of cofactors and vitamins

Biotin (vitamin H or vitamin B7) is the essential cofactor of biotin-dependent carboxylases, such as pyruvate carboxylase and acetyl-CoA carboxylase. Mammals cannot synthesize biotin, while in bacteria, fungi, and plants it is synthesized from pimelate thioester through different pathways. In E. coli and many organisms, pimelate thioester is derived from malonyl-ACP. The pathway starts with the methylation to malonyl-ACP methyl ester, followed by the fatty acid chain elongation cycle to form pimeloyl-ACP methyl ester, which is then demethylated to form pimeloyl-ACP. Pimeloyl-ACP is converted to biotin through the final four steps in the biotin bicyclic ring assembly, which are conserved among biotin-producing organisms. In B. subtilis, biotin is derived from pimeloyl-ACP formed by oxidative cleavage of long-chain acyl-ACPs. Some bacteria synthesize biotin from pimeloyl-CoA derived from pimelate. Biotin is covalently attached to biotin-dependent carboxylase by biotin protein ligase, also known as holocarboxylase synthase in mammals, to form an active holocarboxylase. After degradation of the biotinylated carboxylase into biocytin, it is further degraded by biotinidase to release free biotin, which is recycled in holocarboxylase synthesis. Biotin is catabolized by beta-oxidation of the valeric acid side chain or oxidation of sulfur in the heterocyclic ring.

Modules complete in this genome:
Biotin biosynthesis, pimeloyl-ACP/CoA => biotin (M00123)
Pimeloyl-ACP biosynthesis, BioC-BioH pathway, malonyl-ACP => pimeloyl-ACP (M00572)
